Amino acid metabolism > biosynthesis > pyruvate family
Miscanthus sinensis, MapMan bin assignment (PLAZA 5.0)

Identifier: 4.1.3
Parent bin: Amino acid metabolism > biosynthesis
Child terms with annotated genes: Amino acid metabolism > biosynthesis > pyruvate family > alanine (1); Amino acid metabolism > biosynthesis > pyruvate family > pyruvate-derived amino acids (32)

Amino acid metabolism > biosynthesis > pyruvate family > alanine (1):
MisinT452900

Amino acid metabolism > biosynthesis > pyruvate family > pyruvate-derived amino acids (32):
- Misin01G236700
- Misin01G288500
- Misin01G426200
- Misin01G426300
- Misin02G278100
- Misin05G231900
- Misin06G204700
- Misin07G022400
- Misin07G022900
- Misin07G023200
- Misin07G273200
- Misin07G360700
- Misin07G399400
- Misin07G431300
- Misin08G022700
- Misin08G146800
- Misin08G195100
- Misin08G225900
- Misin09G018200
- Misin10G062900
- Misin11G167500
- Misin11G271500
- Misin12G174200
- Misin12G280100
- Misin13G147100
- Misin14G013000
- Misin15G004600
- Misin15G026100
- Misin16G242200
- Misin17G226400
- Misin17G249700
- MisinT442100
